AGORA2 Neglecta timonensis DSM 102082: Exchange/demand reaction
Organism: Neglecta timonensis DSM 102082
105 reactions and 100 genes.
Reactions are grouped by the subsystem they have in other AGORA2 strains.

1. Demand for ATP, Cytosolic (DM_atp_c_)
   ATP + H2O => ADP + H+ + phosphate  (cytoplasm)

2. DNA replication (dreplication)
   => DNA replication  (cytoplasm)
   Genes: (BN3911_RS00790 and smc and gyrA and (BN3911_RS12910 or BN3911_RS02255) and dnaN and BN3911_RS08935 and gyrB and dnaX and BN3911_RS11605 and scpB and BN3911_RS09665 and priA and dnaA and (topA or BN3911_RS12935) and (BN3911_RS14765 or BN3911_RS13870)) or dnaG or BN3911_RS10420

3. Protein biosynthesis (pbiosynthesis)
   => Protein biosynthesis  (cytoplasm)
   Genes: (rplJ and rplD and rpsK and aspS and rplR and rplT and rpsF and rplA and rpmI and gltX and rpsL and rplS and rpsR and rplM and rpmH and rpmD and rplU and rpsM and rpsB and rplO and rpmA and rpsP and tyrS and rpsC and lysS and rpsI and rplQ and rpsH and rpsU and BN3911_RS04225 and rpsD and rpmE and metG and rpsS and ileS and rpsG and rplW and rplP and asnS and rplE and rpmC and rpsQ and alaS and rpsO and rpsE and rpmJ and cysS and trpS and rpsT and (BN3911_RS14940 or BN3911_RS08260) and rpmB and pheT and rpsJ and rplX and rplV and serS and rplC and pheS and fmt and rplI and thrS and rplN and rpmG and rplB and rplF and leuS and hisS and rpmF and argS) or rplL or tilS or rplK

4. RNA transcription (rtranscription)
   => RNA transcription  (cytoplasm)
   Genes: (rpoC or rpoB) and rnc and rpoD and rnpA and (rpoC or rpoB) and nusA and BN3911_RS04305

Boundary reactions, cytoplasm, leaves the system: teichuronic acid (GlcA + GalNac, 45 repeating unit).

Boundary reactions, extracellular, both ways: 1,2-Diacyl-sn-glycerol (dioctadecanoyl, n-C18:0); L-cysteate(1-); Acetaldehyde; N-acetyl-D-glucosamine; L-alanine; D-Alanyl-D-alanine; L-alanyl-L-aspartate; L-alanyl-L-glutamine; L-alanyl-L-glutamate; L-alanylglycine; L-alanyl-L-histidine; L-alanyl-L-leucine; L-alanyl-L-threonine; L-arabinose; Arabinotriose; Arbutin; L-arginine; L-aspartate; Biotin; butanesulfonate; calcium(2+); Cadmium; cellobiose; L-cysteinylglycine; Chloride; Carbon dioxide; Co2+; chromate; Cu2+; ethanesulfonate; Ethanol; Fe2+; Fe3+; Folate; Formate; D-Fructose; galactitol; D-Glucosamine; D-glucose; Glycyl-L-asparagine; Glycyl-L-aspartate; Glycerol 3-phosphate; Gly-Cys; Glycyl-L-glutamine; Glycyl-L-glutamate; Glycylleucine; Glycyl-L-methionine; Glycylphenylalanine; Glycylproline; Glycyl-L-tyrosine; proton; Water; hexanesulfonate; Hg2+; L-histidine; Hypoxanthine; L-isoleucine; Isethionic acid; potassium; Maltose; D-Mannose; L-methionine; L-methionyl-L-alanine; magnesium; Mn2+; D-Mannitol; 3-(n-Morpholino)Propanesulfonic Acid; methanesulfonate; Sodium; Nicotinate; Ammonium; nickel; O2; Lead; L-phenylalanine; Protoheme; hydrogenphosphate; (R)-Pantothenate; Phosphonate; L-proline; Putrescine; Riboflavin; Salicin; D-glucitol; sulfate; Spermidine; Succinate; Sucrose; sulfoacetate; Taurine; Thiamin; Thymidine; Trehalose; L-tryptophan; uracil; L-valine; aldehydo-D-xylose; Zinc.

Boundary reactions, cytoplasm, both ways: Produced biomass; Peptidoglycan polymer (n-1 subunits).

Genes: BN3911_RS00790, smc, gyrA, BN3911_RS12910, BN3911_RS02255, dnaN, BN3911_RS08935, gyrB, dnaX, BN3911_RS11605, scpB, BN3911_RS09665, priA, dnaA, topA, BN3911_RS12935, BN3911_RS14765, BN3911_RS13870, dnaG, BN3911_RS10420, rplJ, rplD, rpsK, aspS, rplR, rplT, rpsF, rplA, rpmI, gltX, rpsL, rplS, rpsR, rplM, rpmH, rpmD, rplU, rpsM, rpsB, rplO, rpmA, rpsP, tyrS, rpsC, lysS, rpsI, rplQ, rpsH, rpsU, BN3911_RS04225, rpsD, rpmE, metG, rpsS, ileS, rpsG, rplW, rplP, asnS, rplE, rpmC, rpsQ, alaS, rpsO, rpsE, rpmJ, cysS, trpS, rpsT, BN3911_RS14940, BN3911_RS08260, rpmB, pheT, rpsJ, rplX, rplV, serS, rplC, pheS, fmt, rplI, thrS, rplN, rpmG, rplB, rplF, leuS, hisS, rpmF, argS, rplL, tilS, rplK, rpoC, rpoB, rnc, rpoD, rnpA, nusA, BN3911_RS04305